CTP biosynthesis via de novo pathway in Bordetella genomosp. 13

Class: Pyrimidine metabolism. Proteins placed by automatic annotation (unreviewed entries).

Sub-pathway: UDP from UMP (UMPK route)
Step 1 of 1: UMP kinase (EC 2.7.4.22). Genes: pyrH (CAL15_07705, A0A1W6ZA65)
  UMP + ATP = UDP + ADP [RHEA:24400]

Sub-pathway: CTP from UDP
Step 2 of 2: CTP synthase (glutamine hydrolyzing) (EC 6.3.4.2). Genes: pyrG (CAL15_16445, A0A1W6ZEV2)
  UTP + L-glutamine + ATP + H2O = CTP + L-glutamate + ADP + phosphate + 2 H(+) [RHEA:26426]
  L-glutamine + H2O = L-glutamate + NH4(+) [RHEA:15889]
  UTP + NH4(+) + ATP = CTP + ADP + phosphate + 2 H(+) [RHEA:16597]
